Clusters of the STRING functional association network
Organism: Xenopus tropicalis

Mixed, incl. Chaperone cofactor-dependent protein refolding, and DnaJ central domain: clpx, hao1-2, clpp, plaat1, rmc1-2, elovl3-2, lonp2, HSPA12A, hspa1b, dnajb6, grpel1, dnajc16, dnaja4.2, dnajb5, dnajb1, dnajb14, hspe1, hspd1, hspa14, dnajc5g, dnajb2, HSPA12B, hspa1a, dnaja3, dnaja4.1, dnajc13, dnajc18, dnaja2, CLPB, naa15-2, LONP1, dnaja1, CLYBL, dnajb12, tle4-2, grpel2, LDLRAD1, tmem59, hspa13, dnajb4, hspa8, hspa9, dnajc2, cdc42se2-2
Voltage-gated calcium channel complex, and Guanine nucleotide exchange factor for Ras-like small GTPases: cacnb3, CACNA1A, CACNA2D2, rasgrp4, Cacna1b, cacng7, cacng1, rasgrp3, CACNA1C, rasgrp1
Mixed, incl. Neuronal voltage-dependent calcium channel alpha 2acd, and Calcium/calmodulin-dependent protein kinase II, association-domain: cacnb3, CACNA2D2, cacng1, CACNA1C, rasgrp1
Mixed, incl. Voltage-dependent calcium channel, alpha-2/delta subunit, conserved region, and Voltage gated calcium channel subunit beta domain 4Aa N terminal: stac3, ank3, cacng2, LOC100493516, trpc6, bri3, cacna1s, cacnb1, CACNB2, cacna2d1
Mixed, incl. Voltage-dependent calcium channel, alpha-2/delta subunit, conserved region, and STAC1/2/3: stac3, ank3, LOC100493516, trpc6, bri3
Mixed, incl. Chaperone cofactor-dependent protein refolding, and DnaJ central domain: clpx, hao1-2, clpp, plaat1, lonp2, HSPA12A, hspa1b, dnajb6, grpel1, dnajc16, dnaja4.2, dnajb5, dnajb1, dnajb14, hspe1, hspd1, hspa14, dnajc5g, HSPA12B, hspa1a, dnaja3, dnaja4.1, dnajc18, dnaja2, CLPB, naa15-2, LONP1, dnaja1, dnajb12, tle4-2, grpel2, LDLRAD1, tmem59, hspa13, dnajb4, hspa8, hspa9, dnajc2
Mixed, incl. Magnesium-dependent protein serine/threonine phosphatase complex, and FAR/SIN/STRIPAK complex: ppp4c, stk38, strip1, akap8l, ppp4r2, bphl, PTPA, mob1a, PPME1, mob2.2, mob4, stk38l, ENSXETP00000028825, cab39, ENSXETP00000029247, strn, ppp4r1, lcmt1, sike1, ppp6c, fgfr1op2, igbp1, LOC100498290, poldip2, traf3ip3-2, ppp2cb, ppp4r3b, LRSAM1, ppp2r2a, tiprl, FRY, ppp4r3a, stk24, stk25, pdcd10, cttnbp2nl, PPP4R4, ppef1, FRYL, stk26, slmap, Strn3, STRIP2
Mixed, incl. Protein phosphatase 2A binding, and Protein phosphatase 4 complex: ppp4c, strip1, ppp4r2, bphl, PTPA, PPME1, mob4, ENSXETP00000028825, ENSXETP00000029247, strn, ppp4r1, lcmt1, sike1, ppp6c, fgfr1op2, igbp1, LOC100498290, poldip2, traf3ip3-2, ppp2cb, ppp4r3b, tiprl, ppp4r3a, stk25, pdcd10, cttnbp2nl, PPP4R4, ppef1, stk26, slmap, Strn3, STRIP2
Mixed, incl. Protein phosphatase 4 complex, and Protein phosphatase 2A homologues, catalytic domain.: ppp4c, ppp4r2, bphl, PTPA, PPME1, ENSXETP00000028825, ENSXETP00000029247, ppp4r1, lcmt1, ppp6c, igbp1, poldip2, ppp2cb, ppp4r3b, tiprl, ppp4r3a, PPP4R4, ppef1
Mixed, incl. Protein phosphatase 4 complex, and Serine/Threonine protein phosphatase PP2A-like: ppp4c, ppp4r2, PTPA, PPME1, ENSXETP00000028825, ppp4r1, lcmt1, ppp6c, igbp1, ppp2cb, ppp4r3b, tiprl, ppp4r3a
Mixed, incl. Protein refolding, and De novo protein folding: clpx, hao1-2, clpp, plaat1, lonp2, hspa1b, dnajb6, grpel1, dnaja4.2, dnajb5, dnajb1, hspe1, hspd1, hspa14, dnajc5g, HSPA12B, hspa1a, dnaja3, dnaja4.1, dnajc18, dnaja2, CLPB, naa15-2, LONP1, dnaja1, tle4-2, grpel2, hspa13, dnajb4, hspa8, hspa9, dnajc2
Mixed, incl. lncRNA binding, and Chimaerin, RhoGAP domain: PTPA, PPME1, ENSXETP00000028825, lcmt1, ppp2cb
Protein refolding, and DnaJ C terminal domain: hspa1b, dnajb6, dnaja4.2, dnajb5, dnajb1, hspa14, dnajc5g, hspa1a, dnaja4.1, dnajc18, dnaja2, naa15-2, dnaja1, tle4-2, hspa13, dnajb4, hspa8, dnajc2
Protein phosphatase 4 complex: ppp4c, ppp4r2, ppp4r1, ppp4r3b, ppp4r3a
Protein refolding, and DnaJ C terminal domain: hspa1b, dnajb6, dnaja4.2, dnajb5, dnajb1, hspa1a, dnaja4.1, dnaja2, naa15-2, dnaja1, tle4-2, dnajb4, hspa8
Mixed, incl. FAR/SIN/STRIPAK complex, and SIKE family: strip1, mob4, strn, sike1, fgfr1op2, traf3ip3-2, stk25, pdcd10, cttnbp2nl, stk26, slmap, Strn3, STRIP2
Mixed, incl. N1221-like protein, and Protein of unknown function (DUF1241): mob4, pdcd10, cttnbp2nl, stk26, STRIP2
Mixed, incl. DnaJ central domain, and DnaJ C terminal domain: dnaja4.2, dnajb5, dnajb1, naa15-2, dnaja1, tle4-2, hspa8
Mixed, incl. Cell morphogenesis N-terminal, and MOB kinase activator family: stk38, akap8l, mob1a, mob2.2, stk38l, cab39, LRSAM1, ppp2r2a, FRY, stk24, FRYL
Mixed, incl. MOB kinase activator family, and Pleckstrin homology domain 5: stk38, mob1a, mob2.2, stk38l, ppp2r2a, FRYL
Mixed, incl. Otospiralin, and Protein phosphatase inhibitor: nifk-2, nme6-2, ensa, otos, LOC101731047, dusp1, mastl
Mixed, incl. Prothymosin/parathymosin family, and HEAT, type 2: relch, heatr4, HEATR6, zcchc2, ptmap12
Mixed, incl. Protein phosphatase type 1 complex, and cGMP-dependent protein kinase interacting domain: PHKB, ppp1cb, ppp1r12b, ppp1r14a, pepd, phkg1, PPP1R12A, MAP4K4, hrh3-3, PPP1R3D, TTLL1, tpgs2, MYBPC2, lrrc49, phkg2, LOC100487727, ppp1r12c, Ppp1r3g, PPP1R3E, ppp1r3b, ppp1cc, dip2a, ppp1r3c.2, kiaa1841, raver2, nrk, ppp1r11, phka2, ppp1r7, ppp1r3a, tmod3
Mixed, incl. cGMP-dependent protein kinase interacting domain, and Phosphorylase kinase complex: PHKB, ppp1cb, ppp1r12b, ppp1r14a, phkg1, PPP1R12A, PPP1R3D, phkg2, LOC100487727, ppp1r12c, PPP1R3E, ppp1cc, ppp1r11, phka2, ppp1r7, ppp1r3a
Serine-threonine protein phosphatase, N-terminal, and cGMP-dependent protein kinase interacting domain: ppp1cb, ppp1r12b, ppp1r14a, LOC100487727, ppp1cc
Phosphorylase kinase complex: PHKB, phkg1, phkg2, phka2, ppp1r3a
Mixed, incl. CBM21 domain superfamily, and Domain found in NIK1-like kinases, mouse citron and yeast ROM1, ROM2: pepd, MAP4K4, hrh3-3, TTLL1, tpgs2, MYBPC2, lrrc49, ppp1r3b, dip2a, ppp1r3c.2, kiaa1841, raver2, nrk, tmod3
Mixed, incl. CBM21 domain superfamily, and Aminopeptidase P, N-terminal domain: pepd, MYBPC2, ppp1r3b, dip2a, ppp1r3c.2, raver2
Mixed, incl. SIT4 phosphatase-associated protein, and Protein localization to T-tubule: ctdspl, dym, ppp6r2, csrp1, LOC108645550, LOC101733445, fam136a, ppp6r1, sema3d, ppp6r3, angptl5, ankrd52, hhip, angpt4.2, ankrd28
SIT4 phosphatase-associated protein, and Protein localization to T-tubule: ctdspl, dym, ppp6r2, LOC108645550, LOC101733445, ppp6r1, ppp6r3, ankrd52, hhip, ankrd28
SIT4 phosphatase-associated protein, and Protein localization to T-tubule: ppp6r2, LOC108645550, LOC101733445, ppp6r1, ankrd28
Mixed, incl. Swr1 complex, and Sarcomere organization: csrp1, fam136a, sema3d, angptl5, angpt4.2
Mixed, incl. Nuclear factor I protein pre-N-terminus, and Wnt-8 protein: map3k19, fcn3, RREB1, LOC100492554, nfia, LOC100486161, hmgxb3, DNTT, gstk1, dusp12, FAM83F, bbs5, pcsk4, pnliprp3, arl14ep, LOC100490503, hook1, slc30a3, ppp4r3a-2, gal3st4.4, nfic, polm, gpm6b, nfix, csnk1a1, nfib, ZEB2, usp20, LOC100498450
Mixed, incl. Nuclear factor I protein pre-N-terminus, and Wnt-8 protein: RREB1, LOC100492554, nfia, hmgxb3, gstk1, arl14ep, LOC100490503, hook1, slc30a3, ppp4r3a-2, gal3st4.4, nfic, gpm6b, nfix, nfib, ZEB2, usp20, LOC100498450
Mixed, incl. Wnt-8 protein, and Negative cofactor 2 complex: hmgxb3, gstk1, LOC100490503, slc30a3, ZEB2, usp20, LOC100498450
Nuclear factor I protein pre-N-terminus, and Positive regulation of lamellipodium morphogenesis: RREB1, nfia, gal3st4.4, nfic, gpm6b, nfix, nfib
Mixed, incl. DNA polymerase X family, and PLD-like domain: map3k19, fcn3, LOC100486161, DNTT, dusp12, FAM83F, bbs5, pcsk4, polm, csnk1a1
Mixed, incl. DNA polymerase X family, and Peptidase S8 pro-domain: map3k19, bbs5, pcsk4, polm, csnk1a1
Mixed, incl. Protein autoprocessing, and C2 domain of PTEN tumour-suppressor protein: mak, rpap1, ppp2r3b, rhd-2, stk16, arl1-2, ENSXETP00000005412, sh3d21, ENSXETP00000006973, LOC100490096, gpr89b, ankhd1, LOC101730909, ppp1r36, sh3kbp1, dnase1, stard13, cd2ap, tns2, TNS3, ntng1, LOC105948375, pid1, DLC1, tns1, PPP1R13B, mga, LOC105948377, TENM2, MYRFL, tpte2, INPPL1, eml2-2, ENSXETP00000033162, LOC101733932, ENSXETP00000034372, rdh7-2, LOC101734415, MYRF, LOC101732407.1, pptc7, gpn3, ARHGAP40, ppm1b, grhl1, ppm1a, ICK, tfcp2, marchf3, ptpmt1, ppm1j, mok, map10, arhgap18, sfmbt2
Mixed, incl. Probable N6-adenine methyltransferase, and Sigma factor PP2C-like phosphatases: mak, rpap1, rhd-2, stk16, sh3d21, ENSXETP00000006973, ankhd1, sh3kbp1, stard13, cd2ap, mga, TENM2, MYRFL, eml2-2, ENSXETP00000033162, rdh7-2, LOC101734415, MYRF, pptc7, gpn3, ARHGAP40, ppm1b, grhl1, ppm1a, ICK, ppm1j, mok, arhgap18, sfmbt2
